Ubiquinone biosynthesis in Jiella pacifica

Class: Cofactor biosynthesis. Proteins placed by automatic annotation (unreviewed entries).

Member: 4-hydroxybenzoate polyprenyltransferase (EC 2.5.1.39). Genes: ubiA (GTK09_08240, A0A6N9T3L7)
  all-trans-octaprenyl diphosphate + 4-hydroxybenzoate = 4-hydroxy-3-(all-trans-octaprenyl)benzoate + diphosphate [RHEA:27782]
Member: 2-methoxy-6-polyprenyl-1,4-benzoquinol methylase (EC 2.1.1.201); demethylmenaquinone methyltransferase (EC 2.1.1.163). Genes: ubiE (GTK09_08500, A0A6N9T044)
  a 2-methoxy-6-(all-trans-polyprenyl)benzene-1,4-diol + S-adenosyl-L-methionine = a 5-methoxy-2-methyl-3-(all-trans-polyprenyl)benzene-1,4-diol + S-adenosyl-L-homocysteine + H(+) [RHEA:28286]
  a 2-demethylmenaquinol + S-adenosyl-L-methionine = a menaquinol + S-adenosyl-L-homocysteine + H(+) [RHEA:42640]
Member: 3-demethylubiquinol 3-O-methyltransferase (EC 2.1.1.64); 2-polyprenyl-6-hydroxyphenol methylase (EC 2.1.1.222). Genes: ubiG (GTK09_26110, A0A6N9T9B5)
  a 3-demethylubiquinol + S-adenosyl-L-methionine = a ubiquinol + S-adenosyl-L-homocysteine + H(+) [RHEA:44380]
  a 3-(all-trans-polyprenyl)benzene-1,2-diol + S-adenosyl-L-methionine = a 2-methoxy-6-(all-trans-polyprenyl)phenol + S-adenosyl-L-homocysteine + H(+) [RHEA:31411]
Other members. Genes: ubiB (GTK09_08495, A0A6N9SZE6), GTK09_05230 (A0A6N9T189), GTK09_01640 (A0A6N9T265)
